Pathway: African trypanosomiasis - Physeter macrocephalus (sperm whale)
KEGG pathway pcad05143
Organism: Physeter macrocephalus (sperm whale) (Eukaryotes > Animals > Mammals > Artiodactyla)
Genes are placed on KEGG's reference pathway by orthology. The organism may not use every step.
Class: Human Diseases > Infectious disease: parasitic

Trypanosoma brucei, the parasite responsible for African trypanosomiasis (sleeping sickness), are spread by the tsetse fly in sub-Saharan Africa. The parasites are able to pass through the blood-brain barrier and cause neurological damage by inducing cytokines like TNF alpha, IFN gamma, and IL1. These cytokines and other metabolites such as nitric oxide and somnogenic prostaglandin D2 disturb circadian rhythms in patients with African trypanosomiasis.

Interactions and regulation (reference wiring, genes placed by orthology)
Key: -> activation, -| inhibition, => induced expression, =| repressed expression, --- binding, -+- dissociation, ..> indirect effect, -/- lost interaction, ... state change.
TNF => VCAM1/102979086 [VCAM1]; SELE; ICAM1
FASLG -> FAS (binding/association)
102979856 [TLR9] -> MYD88
THOP1 -| KNG1
IFNG => ICAM1; IDO1/IDO2
F2RL1 -> 102979158 [GNAQ]
102979158 [GNAQ] -> PLCB3 group (PLCB3, PLCB1, PLCB2, PLCB4) (indirect effect)
PLCB3 group -> PRKCA/PRKCB/PRKCG (indirect effect) via Calcium cation

Genes
IDO1 (102990011): indoleamine 2,3-dioxygenase 1 isoform X1 [K00463; EC 1.13.11.52]
IDO2 (102990290): indoleamine 2,3-dioxygenase 2 [K00463; EC 1.13.11.52]
THOP1 (102992430): thimet oligopeptidase isoform X3 [K01392; EC 3.4.24.15]
PRKCA (102974888): protein kinase C alpha type [K02677; EC 2.7.11.13]
TNF (102983069): tumor necrosis factor [K03156]
KNG1 (102987999): kininogen-1 [K03898]
F2RL1 (102987653): coagulation factor II (thrombin) receptor-like 1 [K04234]
FASLG (102979864): tumor necrosis factor ligand superfamily member 6 [K04389]
FAS (102985097): tumor necrosis factor receptor superfamily member 6 isoform X1 [K04390]
IL1B (102994188): interleukin-1 beta [K04519]
102979158: guanine nucleotide-binding protein G(q) subunit alpha [K04634]
IFNG (102981551): interferon gamma [K04687]
MYD88 (102974002): myeloid differentiation primary response protein MyD88 isoform X1 [K04729]
IL6 (102980126): interleukin-6 [K05405]
IL12A (102982335): interleukin-12 subunit alpha [K05406]
IL12B (102980587): interleukin-12 subunit beta [K05425]
IL10 (102973585): interleukin-10 [K05443]
IL18 (102976313): interleukin-18 [K05482]
PLCB3 (102974165): 1-phosphatidylinositol 4,5-bisphosphate phosphodiesterase beta-3 [K05858; EC 3.1.4.11]
PLCB1 (102983015): 1-phosphatidylinositol 4,5-bisphosphate phosphodiesterase beta-1 isoform X1 [K05858; EC 3.1.4.11]
PLCB2 (102985636): 1-phosphatidylinositol 4,5-bisphosphate phosphodiesterase beta-2 [K05858; EC 3.1.4.11]
PLCB4 (102995357): 1-phosphatidylinositol 4,5-bisphosphate phosphodiesterase beta-4 isoform X2 [K05858; EC 3.1.4.11]
LAMA4 (102983001): laminin subunit alpha-4 isoform X1 [K06241]
ICAM1 (102988478): intercellular adhesion molecule 1 [K06490]
SELE (102995870): E-selectin [K06494]
102979086: vascular cell adhesion molecule 1 [K06527]
VCAM1 (102996805): vascular cell adhesion protein 1 [K06527]
APOA1 (102992508): apolipoprotein A-I [K08757]
102979856: toll-like receptor 9 [K10161]
NPPA (102985624): natriuretic peptide A [K12334]
102976944: hemoglobin subunit beta-1/2 [K13823]
112063352: hemoglobin subunit beta-1/2-like [K13823]
112063602: hemoglobin subunit beta-1/2-like [K13823]
PRKCB (102974383): protein kinase C beta type [K19662; EC 2.7.11.13]
PRKCG (102983841): protein kinase C gamma type [K19663; EC 2.7.11.13]
